Pathway: Flavonoid biosynthesis - Lathyrus oleraceus (garden pea)
KEGG pathway psat00941
Organism: Lathyrus oleraceus (garden pea) (Eukaryotes > Plants > Eudicots > Pea family)
The steps and any description are KEGG's general ones. This genome's genes are matched to them by orthology.
Class: Metabolism > Biosynthesis of other secondary metabolites

[Flavonoid biosynthesis, naringenin => pelargonidin (module M00138, complete in this genome)]
1) Naringenin => Dihydrokaempferol. Naringenin + 2-Oxoglutarate + Oxygen <=> Dihydrokaempferol + Succinate + CO2 (R02444, EC 1.14.11.9). Catalysed by naringenin 3-dioxygenase: 127074683, 127074684, 127074686.
2) Dihydrokaempferol => cis-3,4-Leucopelargonidin. cis-3,4-Leucopelargonidin + NADP+ <=> Dihydrokaempferol + NADPH + H+ (R03123, EC 1.1.1.219). Catalysed by bifunctional dihydroflavonol 4-reductase/flavanone 4-reductase: 127093431, 127093432.
3) cis-3,4-Leucopelargonidin => Pelargonidin. cis-3,4-Leucopelargonidin + 2-Oxoglutarate + Oxygen <=> Pelargonidin + Succinate + CO2 + 2 H2O (R04276, EC 1.14.20.4). Catalysed by anthocyanidin synthase: 127120691.

[Flavanone biosynthesis, p-coumaroyl-CoA => liquiritigenin (module M00940, complete in this genome)]
1) p-Coumaroyl-CoA => Isoliquiritigenin. p-Coumaroyl-CoA + 3 Malonyl-CoA + NADPH + H+ <=> Isoliquiritigenin + 4 CoA + 3 CO2 + NADP+ + H2O (R06568, EC 2.3.1.170). Catalysed by chalcone synthase: 127120633, 127120634, 127120635, 127120636, 127120637, 127120888, 127120889, 127120890, 127120892, 127120893, 127126731, 127082739, 127083018, 127083030, 127083032, 127083033, 127083195, 127083196; chalcone reductase: 127117497, 127117498, 127083261.
2) Isoliquiritigenin <=> Liquiritigenin (R06556, EC 5.5.1.6). Catalysed by chalcone isomerase: 127098130, 127098131, 127098132, 127098133, 127080777.

[Further reactions]
- Naringenin => Eriodictyol. Naringenin + [Reduced NADPH---hemoprotein reductase] + Oxygen <=> Eriodictyol + [Oxidized NADPH---hemoprotein reductase] + H2O (R02442, EC 1.14.14.81, 1.14.14.82). Catalysed by flavonoid 3'-monooxygenase: 127073732, 127085494; flavonoid 3',5'-hydroxylase: 127085179.
- Luteolin => Tricetin. Luteolin + [Reduced NADPH---hemoprotein reductase] + Oxygen <=> Tricetin + [Oxidized NADPH---hemoprotein reductase] + H2O (R10260, EC 1.14.14.81). Catalysed by flavonoid 3',5'-hydroxylase: 127085179.
- Eriodictyol => Taxifolin. Eriodictyol + 2-Oxoglutarate + Oxygen <=> Taxifolin + Succinate + CO2 (R03640, EC 1.14.11.9). Catalysed by naringenin 3-dioxygenase: 127074683, 127074684, 127074686.
- Taxifolin => Quercetin. Taxifolin + 2-Oxoglutarate + Oxygen <=> Quercetin + Succinate + CO2 + H2O (R02160, EC 1.14.20.6). Catalysed by flavonol synthase: 127088203, 127118888, 127118889.
- Quercetin => Myricetin. Quercetin + [Reduced NADPH---hemoprotein reductase] + Oxygen <=> Myricetin + [Oxidized NADPH---hemoprotein reductase] + H2O (R10258, EC 1.14.14.81). Catalysed by flavonoid 3',5'-hydroxylase: 127085179.
- Taxifolin => Leucocyanidin. Leucocyanidin + NADP+ <=> Taxifolin + NADPH + H+ (R03636, EC 1.1.1.219). Catalysed by bifunctional dihydroflavonol 4-reductase/flavanone 4-reductase: 127093431, 127093432.
- Leucocyanidin => Cyanidin. Cyanidin + Succinate + CO2 + 2 H2O <=> Leucocyanidin + 2-Oxoglutarate + Oxygen + H+ (R05036, EC 1.14.20.4). Catalysed by anthocyanidin synthase: 127120691.
- Cyanidin => (-)-Epicatechin. (-)-Epicatechin + 2 NADP+ <=> Cyanidin + 2 NADPH + H+ (R06542, EC 1.3.1.77). Catalysed by anthocyanidin reductase: 127100664.
- Leucocyanidin => Taxifolin. Leucocyanidin + 2-Oxoglutarate + Oxygen <=> Taxifolin + Succinate + CO2 + H2O (R05723, EC 1.14.20.4). Catalysed by anthocyanidin synthase: 127120691.
- Taxifolin => Dihydromyricetin. Taxifolin + [Reduced NADPH---hemoprotein reductase] + Oxygen <=> Dihydromyricetin + [Oxidized NADPH---hemoprotein reductase] + H2O (R03639, EC 1.14.14.81). Catalysed by flavonoid 3',5'-hydroxylase: 127085179.
- Dihydromyricetin => Leucodelphinidin. Leucodelphinidin + NADP+ <=> Dihydromyricetin + NADPH + H+ (R05038, EC 1.1.1.219). Catalysed by bifunctional dihydroflavonol 4-reductase/flavanone 4-reductase: 127093431, 127093432.
- Leucodelphinidin => Delphinidin. Delphinidin + Succinate + CO2 + 2 H2O <=> Leucodelphinidin + 2-Oxoglutarate + Oxygen + H+ (R05037, EC 1.14.20.4). Catalysed by anthocyanidin synthase: 127120691.
- Delphinidin => (-)-Epigallocatechin. (-)-Epigallocatechin + 2 NADP+ <=> Delphinidin + 2 NADPH + H+ (R06543, EC 1.3.1.77). Catalysed by anthocyanidin reductase: 127100664.
- Leucodelphinidin => (+)-Gallocatechin. Leucodelphinidin + NADPH + H+ <=> (+)-Gallocatechin + NADP+ + H2O (R06533, EC 1.17.1.3). Catalysed by leucoanthocyanidin reductase: 127097507.
- Dihydromyricetin => Myricetin. Dihydromyricetin + 2-Oxoglutarate + Oxygen <=> Myricetin + Succinate + CO2 + H2O (R06539, EC 1.14.20.6). Catalysed by flavonol synthase: 127088203, 127118888, 127118889.
- Leucocyanidin => (+)-Catechin. Leucocyanidin + NADPH + H+ <=> (+)-Catechin + NADP+ + H2O (R06532, EC 1.17.1.3). Catalysed by leucoanthocyanidin reductase: 127097507.
- Eriodictyol => Luteoforol. Luteoforol + NADP+ <=> Eriodictyol + NADPH + H+ (R04901, EC 1.1.1.234). Catalysed by bifunctional dihydroflavonol 4-reductase/flavanone 4-reductase: 127093431, 127093432.
- Eriodictyol => Pentahydroxyflavanone. Eriodictyol + [Reduced NADPH---hemoprotein reductase] + Oxygen <=> Pentahydroxyflavanone + [Oxidized NADPH---hemoprotein reductase] + H2O (R04902, EC 1.14.14.81). Catalysed by flavonoid 3',5'-hydroxylase: 127085179.
- Pentahydroxyflavanone => Dihydromyricetin. Pentahydroxyflavanone + 2-Oxoglutarate + Oxygen <=> Dihydromyricetin + Succinate + CO2 (R05039, EC 1.14.11.9). Catalysed by naringenin 3-dioxygenase: 127074683, 127074684, 127074686.
- Eriodictyol => Luteolin. Eriodictyol + [Reduced NADPH---hemoprotein reductase] + Oxygen <=> Luteolin + [Oxidized NADPH---hemoprotein reductase] + 2 H2O (R12279, EC 1.14.19.76). Catalysed by flavone synthase II: 127105441.
- Apigenin => Luteolin. Apigenin + [Reduced NADPH---hemoprotein reductase] + Oxygen <=> Luteolin + [Oxidized NADPH---hemoprotein reductase] + H2O (R06537, EC 1.14.14.81, 1.14.14.82). Catalysed by flavonoid 3'-monooxygenase: 127073732, 127085494; flavonoid 3',5'-hydroxylase: 127085179.
- Naringenin => Apiforol. Naringenin + NADPH + H+ <=> Apiforol + NADP+ (R06610, EC 1.1.1.234). Catalysed by bifunctional dihydroflavonol 4-reductase/flavanone 4-reductase: 127093431, 127093432.
- Naringenin => Apigenin. Naringenin + [Reduced NADPH---hemoprotein reductase] + Oxygen <=> Apigenin + [Oxidized NADPH---hemoprotein reductase] + 2 H2O (R12278, EC 1.14.19.76). Catalysed by flavone synthase II: 127105441.
- Dihydrokaempferol => Taxifolin. Dihydrokaempferol + [Reduced NADPH---hemoprotein reductase] + Oxygen <=> Taxifolin + [Oxidized NADPH---hemoprotein reductase] + H2O (R03124, EC 1.14.14.81, 1.14.14.82). Catalysed by flavonoid 3'-monooxygenase: 127073732, 127085494; flavonoid 3',5'-hydroxylase: 127085179.
- Dihydrokaempferol => Kaempferol. Dihydrokaempferol + 2-Oxoglutarate + Oxygen <=> Kaempferol + Succinate + CO2 + H2O (R03126, EC 1.14.20.6). Catalysed by flavonol synthase: 127088203, 127118888, 127118889.
- Kaempferol => Quercetin. Kaempferol + [Reduced NADPH---hemoprotein reductase] + Oxygen <=> Quercetin + [Oxidized NADPH---hemoprotein reductase] + H2O (R06538, EC 1.14.14.81, 1.14.14.82). Catalysed by flavonoid 3'-monooxygenase: 127073732, 127085494; flavonoid 3',5'-hydroxylase: 127085179.
- cis-3,4-Leucopelargonidin => Dihydrokaempferol. cis-3,4-Leucopelargonidin + 2-Oxoglutarate + Oxygen <=> Dihydrokaempferol + Succinate + CO2 + H2O (R06540, EC 1.14.20.4). Catalysed by anthocyanidin synthase: 127120691.
- cis-3,4-Leucopelargonidin => Afzelechin. cis-3,4-Leucopelargonidin + NADPH + H+ <=> Afzelechin + NADP+ + H2O (R06615, EC 1.17.1.3). Catalysed by leucoanthocyanidin reductase: 127097507.
- Pelargonidin => (-)-Epiafzelechin. (-)-Epiafzelechin + 2 NADP+ <=> Pelargonidin + 2 NADPH + H+ (R06541, EC 1.3.1.77). Catalysed by anthocyanidin reductase: 127100664.
- p-Coumaroyl-CoA => Naringenin chalcone. p-Coumaroyl-CoA + 3 Malonyl-CoA <=> Naringenin chalcone + 4 CoA + 3 CO2 (R01613, EC 2.3.1.74). Catalysed by chalcone synthase: 127120633, 127120634, 127120635, 127120636, 127120637, 127120888, 127120889, 127120890, 127120892, 127120893, 127126731, 127082739, 127083018, 127083030, 127083032, 127083033, 127083195, 127083196.
- Naringenin chalcone => Naringenin. Naringenin <=> Naringenin chalcone (R02446, EC 5.5.1.6). Catalysed by chalcone isomerase: 127098130, 127098131, 127098132, 127098133, 127080777.
- p-Coumaroyl-CoA => 4-Coumaroylshikimate. p-Coumaroyl-CoA + Shikimate <=> CoA + 4-Coumaroylshikimate (R02416, EC 2.3.1.133). Catalysed by shikimate O-hydroxycinnamoyltransferase: 127087655, 127074270, 127095844, 127126628, 127126696, 127081933, 127081934, 127084679, 127084982, 127107218, 127135118.
- 4-Coumaroylshikimate => 5-O-Caffeoylshikimic acid. 4-Coumaroylshikimate + [Reduced NADPH---hemoprotein reductase] + Oxygen <=> 5-O-Caffeoylshikimic acid + [Oxidized NADPH---hemoprotein reductase] + H2O (R06582, EC 1.14.14.96). Catalysed by 5-O-(4-coumaroyl)-D-quinate 3'-monooxygenase: 127126484.
- 5-O-Caffeoylshikimic acid => Caffeoyl-CoA. 5-O-Caffeoylshikimic acid + CoA <=> Caffeoyl-CoA + Shikimate (R07433, EC 2.3.1.133). Catalysed by shikimate O-hydroxycinnamoyltransferase: 127087655, 127074270, 127095844, 127126628, 127126696, 127081933, 127081934, 127084679, 127084982, 127107218, 127135118.
- Caffeoyl-CoA => Feruloyl-CoA. S-Adenosyl-L-methionine + Caffeoyl-CoA <=> S-Adenosyl-L-homocysteine + Feruloyl-CoA (R01942, EC 2.1.1.104). Catalysed by caffeoyl-CoA O-methyltransferase: 127118180, 127074441, 127074442, 127076253, 127105849, 127106209, 127106290, 127107333.
- Feruloyl-CoA => Homoeriodictyol chalcone. Feruloyl-CoA + 3 Malonyl-CoA <=> Homoeriodictyol chalcone + 4 CoA + 3 CO2 (R07989, EC 2.3.1.74). Catalysed by chalcone synthase: 127120633, 127120634, 127120635, 127120636, 127120637, 127120888, 127120889, 127120890, 127120892, 127120893, 127126731, 127082739, 127083018, 127083030, 127083032, 127083033, 127083195, 127083196.
- Caffeoyl-CoA => Eriodictyol chalcone. Caffeoyl-CoA + 3 Malonyl-CoA <=> Eriodictyol chalcone + 4 CoA + 3 CO2 (R07988, EC 2.3.1.74). Catalysed by chalcone synthase: 127120633, 127120634, 127120635, 127120636, 127120637, 127120888, 127120889, 127120890, 127120892, 127120893, 127126731, 127082739, 127083018, 127083030, 127083032, 127083033, 127083195, 127083196.
- p-Coumaroyl-CoA => p-Coumaroyl quinic acid. p-Coumaroyl-CoA + Quinate <=> CoA + p-Coumaroyl quinic acid (R07432, EC 2.3.1.133). Catalysed by shikimate O-hydroxycinnamoyltransferase: 127087655, 127074270, 127095844, 127126628, 127126696, 127081933, 127081934, 127084679, 127084982, 127107218, 127135118.
- p-Coumaroyl quinic acid => Chlorogenate. p-Coumaroyl quinic acid + [Reduced NADPH---hemoprotein reductase] + Oxygen <=> Chlorogenate + [Oxidized NADPH---hemoprotein reductase] + H2O (R04342, EC 1.14.14.96). Catalysed by 5-O-(4-coumaroyl)-D-quinate 3'-monooxygenase: 127126484.
- Chlorogenate => Caffeoyl-CoA. Caffeoyl-CoA + Quinate <=> CoA + Chlorogenate (R01945, EC 2.3.1.133). Catalysed by shikimate O-hydroxycinnamoyltransferase: 127087655, 127074270, 127095844, 127126628, 127126696, 127081933, 127081934, 127084679, 127084982, 127107218, 127135118.
- Dihydro-4-coumaroyl-CoA => Phloretin. Dihydro-4-coumaroyl-CoA + 3 Malonyl-CoA <=> Phloretin + 4 CoA + 3 CO2 (R12117, EC 2.3.1.74). Catalysed by chalcone synthase: 127120633, 127120634, 127120635, 127120636, 127120637, 127120888, 127120889, 127120890, 127120892, 127120893, 127126731, 127082739, 127083018, 127083030, 127083032, 127083033, 127083195, 127083196.
- Phloretin => Phlorizin. UDP-glucose + Phloretin <=> UDP + Phlorizin (R12088, EC 2.4.1.357). Catalysed by phlorizin synthase: 127086084, 127086085.
- Butein <=> Butin (R07995, EC 5.5.1.6). Catalysed by chalcone isomerase: 127098130, 127098131, 127098132, 127098133, 127080777.
- Butin => Fustin. Butin + 2-Oxoglutarate + Oxygen <=> Fustin + Succinate + CO2 (R07997, EC 1.14.11.9). Catalysed by naringenin 3-dioxygenase: 127074683, 127074684, 127074686.
- Fustin => Fisetinidol-4beta-ol. Fisetinidol-4beta-ol + NADP+ <=> Fustin + NADPH + H+ (R07999, EC 1.1.1.219). Catalysed by bifunctional dihydroflavonol 4-reductase/flavanone 4-reductase: 127093431, 127093432.
- Liquiritigenin => Garbanzol. Liquiritigenin + 2-Oxoglutarate + Oxygen <=> Garbanzol + Succinate + CO2 (R07996, EC 1.14.11.9). Catalysed by naringenin 3-dioxygenase: 127074683, 127074684, 127074686.
- Garbanzol => 5-Deoxyleucopelargonidin. 5-Deoxyleucopelargonidin + NADP+ <=> Garbanzol + NADPH + H+ (R07998, EC 1.1.1.219). Catalysed by bifunctional dihydroflavonol 4-reductase/flavanone 4-reductase: 127093431, 127093432.
- Garbanzol => Fustin. Garbanzol + [Reduced NADPH---hemoprotein reductase] + Oxygen <=> Fustin + [Oxidized NADPH---hemoprotein reductase] + H2O (R08032, EC 1.14.14.82). Catalysed by flavonoid 3'-monooxygenase: 127073732, 127085494.
- Liquiritigenin => Butin. Liquiritigenin + [Reduced NADPH---hemoprotein reductase] + Oxygen <=> Butin + [Oxidized NADPH---hemoprotein reductase] + H2O (R08002, EC 1.14.14.82). Catalysed by flavonoid 3'-monooxygenase: 127073732, 127085494.
- Liquiritigenin => 7,4'-Dihydroxyflavone. Liquiritigenin + [Reduced NADPH---hemoprotein reductase] + Oxygen <=> 7,4'-Dihydroxyflavone + [Oxidized NADPH---hemoprotein reductase] + 2 H2O (R12277, EC 1.14.19.76). Catalysed by flavone synthase II: 127105441.
- Cinnamoyl-CoA => Pinocembrin chalcone. Cinnamoyl-CoA + 3 Malonyl-CoA <=> Pinocembrin chalcone + 4 CoA + 3 CO2 (R07987, EC 2.3.1.74). Catalysed by chalcone synthase: 127120633, 127120634, 127120635, 127120636, 127120637, 127120888, 127120889, 127120890, 127120892, 127120893, 127126731, 127082739, 127083018, 127083030, 127083032, 127083033, 127083195, 127083196.
- Pinocembrin chalcone <=> Pinocembrin (R07990, EC 5.5.1.6). Catalysed by chalcone isomerase: 127098130, 127098131, 127098132, 127098133, 127080777.
- Pinocembrin => Pinobanksin. Pinocembrin + 2-Oxoglutarate + Oxygen <=> Pinobanksin + Succinate + CO2 (R07993, EC 1.14.11.9). Catalysed by naringenin 3-dioxygenase: 127074683, 127074684, 127074686.
- Pinobanksin => Galangin. Pinobanksin + 2-Oxoglutarate + Oxygen <=> Galangin + Succinate + CO2 + H2O (R08082, EC 1.14.20.6). Catalysed by flavonol synthase: 127088203, 127118888, 127118889.
- Cinnamoyl-CoA => p-Coumaroyl-CoA. Cinnamoyl-CoA + [Reduced NADPH---hemoprotein reductase] + Oxygen <=> p-Coumaroyl-CoA + [Oxidized NADPH---hemoprotein reductase] + H2O (R08815, EC 1.14.14.91). Catalysed by trans-cinnamate 4-monooxygenase: 127091226, 127118437.

[Modules complete in this genome]
- Flavanone biosynthesis, phenylalanine => naringenin (M00137)
- Flavonoid biosynthesis, naringenin => pelargonidin (M00138)
- Flavanone biosynthesis, p-coumaroyl-CoA => liquiritigenin (M00940)
